A KEGG organism pathway
Organism: Sylvia atricapilla (blackcap) (Eukaryotes > Animals > Birds > Passeriformes)
Projected from a reference pathway through KEGG orthologs, so not all of it need apply to this organism.
Only part of this genome's gene assignments is listed here.

Interactions and regulation (reference wiring, genes placed by orthology)
  IL6 activates the complex of IL6ST + IL6R.
  136370315 [CCL1] activates 136362466 [CCR8]/136362505 [CCR8] and ACKR4.
  CCL19 activates ACKR4 and CCR7.
  136373699 [CCL21] activates ACKR4 and CCR7.
  136360734 [IL8]/136360735 [IL8] activates 136363616 [CXCR2].
  IL4 activates the complex of IL4R + IL2RG.
  IL7 activates the complex of IL7R + IL2RG.
  IL12A/IL12B/136359927 [IL12B] activates the complex of IL12RB2 + IL12RB1.
  IL23A activates IL12RB1.
  IFNG activates IFNGR1.
  FASLG activates FAS.
  TGFB2 is linked to the complex of TGFBR1 + TGFBR2/136363674 [TGFBR2] (relation type not given).
  TGFB3 is linked to the complex of TGFBR1 + TGFBR2/136363674 [TGFBR2] and the complex of ACVRL1 + TGFBR2/136363674 [TGFBR2] (relation type not given).
  GDF15 is linked to TGFBR2/136363674 [TGFBR2] (relation type not given).
  BMP2/136371836 [BMP2] activates the complex of BMPR1A + ACVR2A, the complex of BMPR1A + ACVR2B, the complex of BMPR1A + BMPR2, the complex of ACVR2A + BMPR1B, the complex of BMPR1B + ACVR2B and the complex of BMPR2 + BMPR1B.
  BMP4 activates the complex of BMPR1A + ACVR2A, the complex of BMPR1A + ACVR2B, the complex of BMPR1A + BMPR2, the complex of ACVR2A + BMPR1B, the complex of BMPR1B + ACVR2B and the complex of BMPR2 + BMPR1B.
  GDF5 activates the complex of BMPR1A + ACVR2A, the complex of BMPR1A + ACVR2B, the complex of BMPR1A + BMPR2, the complex of ACVR2A + BMPR1B, the complex of BMPR1B + ACVR2B and the complex of BMPR2 + BMPR1B.
  GDF6 activates the complex of BMPR1A + ACVR2A, the complex of BMPR1A + ACVR2B, the complex of BMPR1A + BMPR2, the complex of ACVR2A + BMPR1B, the complex of BMPR1B + ACVR2B and the complex of BMPR2 + BMPR1B.
  136366521 [CCL17] activates 136362491 [CCR4].
  136369956 [CCL5] activates 136362491 [CCR4] and 136362450 [CCR5]/136362461 [CCR5].
  IL15 activates the complex of IL15RA + IL2RG + IL2RB.
  IL21 activates the complex of IL21R + IL2RG.
  EBI3 activates IL6ST.
  136372525 [IL1B] activates the complex of IL1RAP + 136357962 [IL1R1] and IL1R2.
  TNFSF15 activates TNFRSF25.
  TNFSF10 activates 136372569 [TNFRSF10A_B].
  GDF2 is linked to the complex of ACVRL1 + ACVR2A and the complex of ACVRL1 + BMPR2 (relation type not given).
  INHA is linked to ACVR2A and ACVR2B (relation type not given).
  BMP3 is linked to ACVR2B (relation type not given).
  GDF7 activates the complex of BMPR1A + ACVR2A, the complex of BMPR1A + ACVR2B, the complex of BMPR1A + BMPR2, the complex of ACVR2A + BMPR1B, the complex of BMPR1B + ACVR2B and the complex of BMPR2 + BMPR1B.
  BMP15 activates the complex of BMPR2 + BMPR1B.
  136360769 [CXCL13] activates CXCR5.
  CXCL12 activates CXCR4 and ACKR3.
  CLCF1 activates the complex of CNTFR + 136374440 [LIFR] + IL6ST.
  CNTF activates the complex of CNTFR + 136374440 [LIFR] + IL6ST.
  LIF activates the complex of 136374440 [LIFR] + IL6ST.
  IL18 activates the complex of IL18RAP + IL18R1.
  EDA/136373336 [EDA] activates EDAR.
  NGF activates NGFR.
  GDF10 is linked to the complex of ACVR1B + ACVR2A (relation type not given).
  IL4 activates IL4R, the complex of IL13RA1 + IL4R and the complex of IL4R + IL13RA2.
  IL17A activates the complex of IL17RA + IL17RC.
  TNFSF11 activates TNFRSF11B and TNFRSF11A.
  TNFSF8 activates TNFRSF8.
  INHBA is linked to the complex of ACVR1B + ACVR2A and the complex of ACVR1B + ACVR2B (relation type not given).
  INHBB is linked to the complex of ACVR1B + ACVR2A, the complex of ACVR1B + ACVR2B, the complex of ACVR1C + ACVR2A and the complex of ACVR1C + ACVR2B (relation type not given).
  NODAL is linked to the complex of ACVR1B + ACVR2A, the complex of ACVR1B + ACVR2B, the complex of ACVR1C + ACVR2A and the complex of ACVR1C + ACVR2B (relation type not given).
  MSTN activates the complex of TGFBR1 + ACVR2B and the complex of ACVR1B + ACVR2B.
  BMP5 activates the complex of ACVR2A + ACVR1, the complex of ACVR1 + ACVR2B, the complex of BMPR2 + ACVR1, the complex of BMPR1A + ACVR2A, the complex of BMPR1A + ACVR2B, the complex of BMPR1A + BMPR2, the complex of BMPR1B + ACVR2A, the complex of BMPR1B + ACVR2B and the complex of BMPR2 + BMPR1B.
  BMP6 activates the complex of ACVR2A + ACVR1, the complex of ACVR1 + ACVR2B, the complex of BMPR2 + ACVR1, the complex of BMPR1A + ACVR2A, the complex of BMPR1A + ACVR2B, the complex of BMPR1A + BMPR2, the complex of BMPR1B + ACVR2A, the complex of BMPR1B + ACVR2B and the complex of BMPR2 + BMPR1B.
  BMP7 activates the complex of ACVR2A + ACVR1, the complex of ACVR1 + ACVR2B, the complex of BMPR2 + ACVR1, the complex of BMPR1A + ACVR2A, the complex of BMPR1A + ACVR2B, the complex of BMPR1A + BMPR2, the complex of BMPR1B + ACVR2A, the complex of BMPR1B + ACVR2B and the complex of BMPR2 + BMPR1B.
  136371338 [BMP8] activates the complex of ACVR2A + ACVR1, the complex of ACVR1 + ACVR2B, the complex of BMPR2 + ACVR1, the complex of BMPR1A + ACVR2A, the complex of BMPR1A + ACVR2B, the complex of BMPR1A + BMPR2, the complex of BMPR1B + ACVR2A, the complex of BMPR1B + ACVR2B and the complex of BMPR2 + BMPR1B.
  136373803 [XCL] activates XCR1.
  IL10 activates IL10RA.
  136358349 [IL17F] activates the complex of IL17RA + IL17RC.
  IL17C activates IL17RE.
  CD40LG/136373274 [TNFSF5] activates CD40.
  TNFSF4 activates TNFRSF4.
  GDF9 is linked to the complex of ACVR1B + BMPR2 (relation type not given).
  CCL20 activates CCR6.
  136366519 [CX3CL1] activates 136362499 [CX3CR1].
  PRL/136361937 [PRL] activates PRLR.
  THPO activates MPL.
  136371574 [IL20] activates the complex of IL20RA + IL20RB and the complex of IL22RA1 + IL20RB.
  IL22 activates IL22RA1.
  IL26 activates IL20RA.
  IL16 activates 136375555 [CD4].
  TNFSF13B activates TNFRSF17, TNFRSF13B and TNFRSF13C.
  AMH is linked to the complex of ACVR1 + AMHR2 and the complex of BMPR1A + AMHR2 (relation type not given).
  CSF3 activates CSF3R.
  LEP activates LEPR.
  136363796 [IFNL2_3] activates IFNLR1.
  IL34 activates CSF1R.
  CSF1 activates CSF1R.

Genes
  NGF (136371719): nerve growth factor, beta [K02582]
  NGFR (136375081): (RefSeq) tumor necrosis factor receptor superfamily member 16 [K02583]
  TNFRSF1A (136375488): (RefSeq) tumor necrosis factor receptor superfamily member 1A isoform X1 [K03158]
  CD40 (136368454): (RefSeq) tumor necrosis factor receptor superfamily member 5 isoform X1 [K03160]
  136373274: CD40 ligand-like [K03161]
  CD40LG (136374481): (RefSeq) CD40 ligand [K03161]
  136362491: C-C chemokine receptor type 4-like [K04179]
  136362450: C-C chemokine receptor type 5-like [K04180]
  136362461: C-C chemokine receptor type 5-like [K04180]
  CCR6 (136358550): (RefSeq) C-C chemokine receptor type 6 [K04181]
  CCR7 (136372164): (RefSeq) C-C chemokine receptor type 7 [K04182]
  136362466: C-C chemokine receptor type 8-like [K04183]
  136362505: C-C chemokine receptor type 8-like [K04183]
  CCR9 (136365632): (RefSeq) C-C chemokine receptor type 9 [K04184]
  CCR10 (136372184): C-C chemokine receptor type 10 [K04185]
  ACKR4 (136362401): atypical chemokine receptor 4 [K04186]
  CXCR4 (136363712): (RefSeq) C-X-C chemokine receptor type 4 [K04189]
  CXCR5 (136370951): (RefSeq) C-X-C chemokine receptor type 5 [K04190]
  136362499: CX3C chemokine receptor 1 [K04192]
  XCR1 (136366228): XC chemokine receptor 1 [K04193]
  ACKR3 (136363297): C-X-C chemokine receptor type 7 (atypical chemokine receptor 3) [K04304]
  136357962: interleukin-1 receptor type 1-like isoform X1 [K04386]
  IL1R2 (136357959): (RefSeq) interleukin-1 receptor type 2 isoform X1 [K04387]
  TGFBR2 (136361952): TGF-beta receptor type-2 [K04388; EC 2.7.11.30]
  136363674: TGF-beta receptor type-2 [K04388; EC 2.7.11.30]
  FASLG (136365216): (RefSeq) tumor necrosis factor ligand superfamily member 6 [K04389]
  FAS (136364190): (RefSeq) tumor necrosis factor receptor superfamily member 6 [K04390]
  136372525: interleukin 1 beta [K04519]
  BMP4 (136362743): bone morphogenetic protein 4 [K04662]
  BMP5 (136358860): bone morphogenetic protein 5 [K04663]
  GDF5 (136368336): growth differentiation factor 5 [K04664]
  AMH (136371930): anti-mullerian hormone [K04665]
  NODAL (136372532): nodal [K04666]
  INHBA (136363533): inhibin beta A chain [K04667]
  ACVR2A (136363732): activin receptor type-2A [K04670; EC 2.7.11.30]
  BMPR2 (136363414): bone morphogenetic protein receptor type-2 [K04671; EC 2.7.11.30]
  AMHR2 (136372759): anti-mullerian hormone receptor type-2 [K04672; EC 2.7.11.30]
  BMPR1A (136364331): (RefSeq) bone morphogenetic protein receptor type-1A [K04673; EC 2.7.11.30]
  TGFBR1 (136363940): TGF-beta receptor type-1 [K04674; EC 2.7.11.30]
  ACVR1 (136363759): activin receptor type-1 [K04675; EC 2.7.11.30]
  IFNG (136360871): interferon gamma [K04687]
  TNFSF10 (136365365): (RefSeq) tumor necrosis factor ligand superfamily member 10 [K04721]
  136372569: tumor necrosis factor receptor superfamily member 10B-like isoform X1 [K04722]
  IL1RAP (136365478): interleukin 1 receptor accessory protein [K04723]
  CSF2RB (136361918): (RefSeq) cytokine receptor common subunit beta [K04738]
  136363616: C-X-C chemokine receptor type 2-like [K05050]
  IL6R (136372872): (RefSeq) interleukin-6 receptor subunit alpha isoform X1 [K05055]
  IL11RA (136373563): interleukin 11 receptor alpha [K05056]
  136373720: oncostatin M receptor [K05057]
  136374440: leukemia inhibitory factor receptor-like [K05058]
  CNTFR (136374277): ciliary neurotrophic factor receptor [K05059]
  IL6ST (136374145): (RefSeq) interleukin-6 receptor subunit beta isoform X1 [K05060]
  CSF3R (136371367): (RefSeq) granulocyte colony-stimulating factor receptor isoform X1 [K05061]
  LEPR (136365242): (RefSeq) leptin receptor [K05062]
  IL12RB1 (136371778): (RefSeq) LOW QUALITY PROTEIN: interleukin-12 receptor subunit beta-1 [K05063]
  IL12RB2 (136365060): interleukin 12 receptor beta-2 [K05064]
  136357894: granulocyte-macrophage colony-stimulating factor receptor subunit alpha-like [K05066]
  136357900: granulocyte-macrophage colony-stimulating factor receptor subunit alpha-like isoform X1 [K05066]
  IL5RA (136366237): (RefSeq) interleukin-5 receptor subunit alpha isoform X1 [K05067]
  136361141: interleukin-2 receptor subunit alpha-like [K05068]
  IL2RB (136361917): (RefSeq) interleukin-2 receptor subunit beta [K05069]
  IL2RG (136370547): (RefSeq) cytokine receptor common subunit gamma [K05070]
  IL4R (136368049): (RefSeq) interleukin-4 receptor subunit alpha [K05071]
  IL7R (136374533): (RefSeq) LOW QUALITY PROTEIN: interleukin-7 receptor subunit alpha [K05072]
  136368046: interleukin-9 receptor-like [K05073]
  IL15RA (136361163): (RefSeq) interleukin-15 receptor subunit alpha [K05074]
  IL21R (136368045): (RefSeq) interleukin-21 receptor [K05075]
  IL13RA1 (136373483): (RefSeq) interleukin-13 receptor subunit alpha-1 [K05076]
  IL13RA2 (136370592): (RefSeq) interleukin-13 receptor subunit alpha-2 [K05077]
  CRLF2 (136357897): thymic stromal-derived lymphopoietin receptor [K05078]
  GHR (136374429): growth hormone receptor [K05080]
  PRLR (136374316): prolactin receptor [K05081]
  MPL (136364900): (RefSeq) thrombopoietin receptor isoform X1 [K05082]
  CSF1R (136367488): (RefSeq) macrophage colony-stimulating factor 1 receptor [K05090; EC 2.7.10.1]
  IFNGR1 (136359190): (RefSeq) interferon gamma receptor 1 [K05132]
  IL10RA (136370945): (RefSeq) interleukin-10 receptor subunit alpha [K05134]
  IL20RA (136359193): interleukin 20 receptor alpha [K05136]
  IL20RB (136367806): interleukin 20 receptor beta [K05137]
  IL22RA1 (136371158): interleukin 22 receptor alpha 1 [K05138]
  IFNLR1 (136371162): interferon lambda receptor 1 [K05140]
  TNFRSF1B (136370745): (RefSeq) tumor necrosis factor receptor superfamily member 1B isoform X1 [K05141]
  TNFRSF4 (136370897): (RefSeq) LOW QUALITY PROTEIN: tumor necrosis factor receptor superfamily member 4 [K05142]
  TNFRSF8 (136370746): (RefSeq) tumor necrosis factor receptor superfamily member 8 isoform X1 [K05145]
  TNFRSF9 (136370734): (RefSeq) tumor necrosis factor receptor superfamily member 9 isoform X1 [K05146]
  TNFRSF11A (136365538): (RefSeq) LOW QUALITY PROTEIN: tumor necrosis factor receptor superfamily member 11A [K05147]
  TNFRSF11B (136371233): tumor necrosis factor receptor superfamily member 11B [K05148]
  TNFRSF13B (136367787): (RefSeq) tumor necrosis factor receptor superfamily member 13B isoform X1 [K05150]
  TNFRSF13C (136361704): (RefSeq) tumor necrosis factor receptor superfamily member 13C [K05151]
  TNFRSF17 (136368197): (RefSeq) tumor necrosis factor receptor superfamily member 17 [K05153]
  TNFRSF19 (136357634): tumor necrosis factor receptor superfamily member 19 [K05155]
  RELT (136375335): tumor necrosis factor receptor superfamily member 19-like [K05156]
  TNFRSF21 (136358728): (RefSeq) tumor necrosis factor receptor superfamily member 21 [K05157]
  TNFRSF25 (136370718): tumor necrosis factor receptor superfamily member 25 [K05160]
  EDAR (136357988): tumor necrosis factor receptor superfamily member EDAR [K05162]
  IL17RA (136361466): (RefSeq) interleukin-17 receptor A [K05164]
  IL17RC (136365902): interleukin 17 receptor C [K05166]
  IL17RE (136365909): interleukin 17 receptor E [K05168]
  IL33R (136357964): interleukin 1 receptor-like 1 [K05171]
  136357961: interleukin 1 receptor-like 2 [K05172]
  IL18R1 (136374511): (RefSeq) interleukin-18 receptor 1 [K05173]
  IL18RAP (136374520): (RefSeq) interleukin-18 receptor accessory protein [K05174]
  IL6 (136360955): interleukin 6 [K05405]
  IL12A (136365769): interleukin 12A [K05406]
  136373549: interferon alpha [K05414]
  136373746: interferon-like [K05415]
  LIF (136368710): leukemia inhibitory factor [K05419]
  CNTF (136362267): ciliary neurotrophic factor [K05420]
  CLCF1 (136362102): cardiotrophin-like cytokine factor 1 [K05421]
  CSF3 (136372100): granulocyte colony-stimulating factor [K05423]
  LEP (136362006): leptin [K05424]
  136359927: interleukin 12B [K05425]
  IL12B (136367319): interleukin 12B [K05425]
  IL23A (136372777): interleukin 23 subunit alpha [K05426]
  IL4 (136367760): interleukin 4 [K05430]
  IL7 (136369646): interleukin 7 [K05431]
  IL15 (136360612): interleukin 15 [K05433]
  IL21 (136360847): interleukin 21 [K05434]
  136361937: prolactin [K05439]
  PRL (136367471): prolactin [K05439]
  IL10 (136371461): interleukin 10 [K05443]
  IL22 (136360872): interleukin 22 [K05445]
  IL26 (136361939): interleukin 26 [K05446]
  CSF1 (136371445): macrophage colony-stimulating factor 1 [K05453]
  TNFSF4 (136364774): (RefSeq) tumor necrosis factor ligand superfamily member 4 [K05469]
  TNFSF8 (136369579): (RefSeq) tumor necrosis factor ligand superfamily member 8 [K05471]
  TNFSF11 (136357779): (RefSeq) LOW QUALITY PROTEIN: tumor necrosis factor ligand superfamily member 11 [K05473]
  TNFSF13B (136357886): (RefSeq) tumor necrosis factor ligand superfamily member 13B [K05476]
  TNFSF15 (136369900): tumor necrosis factor ligand superfamily member 15 [K05478]
  136373336: ectodysplasin-A [K05480]
  EDA (136373637): ectodysplasin-A [K05480]
  IL18 (136370938): interleukin 18 [K05482]
  IL17A (136358350): interleukin 17A [K05489]
  IL17B (136367694): interleukin 17B [K05490]
  IL17C (136366338): interleukin 17C [K05491]
  IL17D (136374159): interleukin 17D [K05492]
  136358349: interleukin 17F [K05494]
  BMP3 (136360723): bone morphogenetic protein 3 [K05496]
  MSTN (136363354): growth differentiation factor 8 [K05497]
  BMP15 (136370380): bone morphogenetic protein 15 [K05498]
  INHA (136363568): inhibin, alpha [K05500]
  GDF2 (136364528): growth differentiation factor 2 [K05503]
  GDF15 (136371873): growth differentiation factor 15 [K05504]
  136373803: C motif chemokine [K05507]
  136366519: C-X3-C motif chemokine 1 [K05508]
  CCL19 (136373700): C-C motif chemokine 19 [K05512]
  136370315: C-C motif chemokine 1 [K05514]
  136375555: T-cell surface glycoprotein CD4-like [K06454]
  THPO (136365740): thrombopoietin [K06854]
  136360734: interleukin-8-like [K10030]
  136360735: interleukin-8-like isoform X1 [K10030]
  CXCL12 (136364197): C-X-C motif chemokine 12 [K10031]
  136360769: C-X-C motif chemokine 13-like [K10032]
  CXCL14 (136367444): C-X-C motif chemokine 14 [K10033]
  136369956: C-C motif chemokine 5 [K12499]
  TGFB2 (136359517): transforming growth factor beta-2 [K13376]
  TGFB3 (136362993): transforming growth factor beta-3 [K13377]
  ACVR1B (136372792): activin receptor type-1B [K13567; EC 2.7.11.30]
  ACVR1C (136374823): activin receptor type-1C [K13568; EC 2.7.11.30]
  BMPR1B (136360573): (RefSeq) bone morphogenetic protein receptor type-1B [K13578; EC 2.7.11.30]
  ACVRL1 (136372819): activin receptor-like kinase 1 [K13594; EC 2.7.11.30]
  ACVR2B (136361608): activin receptor type-2B [K13596; EC 2.7.11.30]
  CCL20 (136365804): C-C motif chemokine 20 [K14625]
  136373699: C-C motif chemokine 21 [K16062]
  BMP6 (136364864): bone morphogenetic protein 6 [K16620]
  BMP7 (136368697): bone morphogenetic protein 7 [K16621]
  136371338: bone morphogenetic protein 8 [K16622]
  GDF6 (136370436): growth differentiation factor 6 [K20012]
  GDF7 (136358367): growth differentiation factor 7 [K20013]
  136366521: C-C motif chemokine 17 [K21083]
  BMP2 (136359685): bone morphogenetic protein 2 [K21283]
  136371836: bone morphogenetic protein 2 [K21283]
  IL16 (136367005): interleukin 16 [K22628]
  IL31RA (136374503): interleukin 31 receptor subunit alpha [K22630]
  IL34 (136366580): interleukin 34 [K22633]
  136371574: interleukin 20 [K22667]
  136363796: interferon lambda 2/3 [K22669]
  GDF9 (136367645): growth differentiation factor 9 [K22673]
  GDF10 (136364207): growth differentiation factor 10 [K22674]
  INHBB (136363646): inhibin beta B chain [K22687]
  136372730: inhibin beta C chain [K22688]
  136372721: inhibin beta E chain [K22689]
  EBI3 (136371964): interleukin 27 subunit beta [K24476]
  RELL1 (136360132): RELT-like protein [K26541]
  RELL2 (136367355): RELT-like protein [K26541]

Name of this pathway: Cytokine-cytokine receptor interaction - Sylvia atricapilla (blackcap)
KEGG pathway sati04060
Class: Environmental Information Processing > Signaling molecules and interaction
